Peptidyl-diphthamide biosynthesis in Trema orientale

Class: Protein modification. Proteins placed by automatic annotation (unreviewed entries).

Member: diphthine methyl ester synthase (EC 2.1.1.314). Genes: TorRG33x02_102610 (A0A2P5F7W7)
  2-[(3S)-amino-3-carboxypropyl]-L-histidyl-[translation elongation factor 2] + 4 S-adenosyl-L-methionine = diphthine methyl ester-[translation elongation factor 2] + 4 S-adenosyl-L-homocysteine + 3 H(+) [RHEA:42652]
Other members. Genes: TorRG33x02_023040 (A0A2P5FW48)
